KBase model GCF_000204415.1: Pantothenate and CoA biosynthesis
Organism: Methanothrix soehngenii GP6
10 reactions and 7 genes.
The model file names no subsystems; reactions are grouped by the subsystem or pathway that their identifiers have in BiGG, VMH, KEGG or MetaCyc, so a group may be only a fragment of its pathway.

- ATP + PAN <=> ADP + H+ + 4-phosphopantothenate in the cytosol. ATP:pantothenate 4'-phosphotransferase (EC 2.7.1.33), encoded by MCON_RS14615. KEGG R03018.
- CTP + L-Cysteine + 4-phosphopantothenate => PPi + CMP + 2 H+ + (R)-4'-Phosphopantothenoyl-L-cysteine in the cytosol. (R)-4'-Phosphopantothenate:L-cysteine ligase (EC 6.3.2.5), encoded by coaBC [MCON_RS14620]. KEGG R04231.
- H+ + (R)-4'-Phosphopantothenoyl-L-cysteine => CO2 + Phosphopantetheine in the cytosol. N-[(R)-4'-Phosphopantothenoyl]-L-cysteine carboxy-lyase (EC 4.1.1.36), encoded by coaBC [MCON_RS14620]. KEGG R03269.
- ATP + Phosphopantetheine <=> PPi + Dephospho-CoA in the cytosol. ATP:pantetheine-4'-phosphate adenylyltransferase (EC 2.7.7.3), encoded by MCON_RS06385. KEGG R03035.
- ATP + Dephospho-CoA => ADP + CoA + H+ in the cytosol. ATP:dephospho-CoA 3'-phosphotransferase (EC 2.7.1.24), encoded by MCON_RS10260. KEGG R00130.
- 2 H+ + Phosphopantetheine + apo-ACP => H2O + ACP in the cytosol. [Acyl-carrier-protein] 4'-pantetheine-phosphohydrolase (EC 3.1.4.14), no gene assigned. KEGG R01623.
- ATP + L-Cysteine + 4-phosphopantothenate => PPi + AMP + 2 H+ + (R)-4'-Phosphopantothenoyl-L-cysteine in the cytosol. (R)-4'-Phosphopantothenate:L-cysteine ligase (EC 6.3.2.5, 6.3.2.51), encoded by coaBC [MCON_RS14620]. KEGG R04230.
- NADP + Pantoate <=> NADPH + H+ + 2-Dehydropantoate in the cytosol. (R)-Pantoate:NADP+ 2-oxidoreductase (EC 1.1.1.169), encoded by ilvC [MCON_RS01765] or MCON_RS08300. KEGG R02472.
- NADPH + H+ + ALCTT <=> NADP + 2,3-Dihydroxy-isovalerate in the cytosol. 2,3-Dihydroxy-3-methylbutanoate:NADP+ oxidoreductase (isomerizing) (EC 1.1.1.86), encoded by ilvC [MCON_RS01765]. KEGG R03051.
- 2,3-Dihydroxy-isovalerate => H2O + 3-Methyl-2-oxobutanoate in the cytosol. 2,3-Dihydroxy-3-methylbutanoate hydro-lyase (EC 4.2.1.9), encoded by ilvD [MCON_RS04955]. KEGG R01209.